Organism: Corallococcus llansteffanensis. Proteins placed by automatic annotation (unreviewed entries).

Member: apolipoprotein N-acyltransferase (EC 2.3.1.269). Genes: lnt (D7V93_38930, A0A3A8NC92)
  N-terminal S-1,2-diacyl-sn-glyceryl-L-cysteinyl-[lipoprotein] + a glycerophospholipid = N-acyl-S-1,2-diacyl-sn-glyceryl-L-cysteinyl-[lipoprotein] + a 2-acyl-sn-glycero-3-phospholipid + H(+) [RHEA:48228]

Pathway: lipoprotein biosynthesis (N-acyl transfer) (protein modification) in Corallococcus llansteffanensis.
